Complex: Predicted complex LAMB3-LARGE1-PLAUR
Organism: Homo sapiens
Complex Portal accession: CPX-11147

Components:
1. LARGE1 (Xylosyl- and glucuronyltransferase LARGE1, UniProt O95461)
2. PLAUR (Urokinase plasminogen activator surface receptor, UniProt Q03405)
3. LAMB3 (Laminin subunit beta-3, UniProt Q13751)

hu.MAP: huMAP3_05477.1
Evidence: machine learning method evidence used in automatic assertion (ECO:0008004)